PlantSEED subsystem: Cardiolipin biosynthesis

Organism: Solanum lycopersicum. PlantSEED functional roles with their genes and reactions; genes were assigned by protein similarity to curated Arabidopsis enzymes.

CDP-diacylglycerol--glycerol-3-phosphate 3-phosphatidyltransferase (EC 2.7.8.5)
  genes: LOC101255486 (Solyc04g009580.2.1), LOC101255984 (Solyc04g049550.2.1)
  Glycerol-3-phosphate + CDP-1,2-dipalmitoylglycerol <=> CMP + H+ + 1,2-dipalmitoyl-phosphatidylglycerol-phosphate
  Glycerol-3-phosphate + CDP-1-18:1(9Z)-2-16:0-glycerol <=> CMP + H+ + phosphatidylglycerophosphate (1-18:1(9Z), 2-16:1)
Cardiolipin synthetase (EC 2.7.8.-)
  genes: LOC101257308 (Solyc10g005290.2.1)
  CDPDIACYLGLYCEROL + L-1-PHOSPHATIDYL-GLYCEROL <=> CMP + H+ + CARDIOLIPIN

Class: Lipids

MetaCyc pathways covered: cardiolipin biosynthesis II